# Leishmaniasis - Macaca mulatta (rhesus monkey)
KEGG pathway mcc05140
Organism: Macaca mulatta (rhesus monkey) (Eukaryotes > Animals > Mammals > Primates)
Genes are placed on KEGG's reference pathway by orthology. The organism may not use every step.
Class: Human Diseases > Infectious disease: parasitic

Leishmania is an intracellular protozoan parasite of macrophages that causes visceral, mucosal, and cutaneous diseases. The parasite is transmitted to humans by sandflies, where they survive and proliferate intracellularly by deactivating the macrophage. Successful infection of Leishmania is achieved by alteration of signaling events in the host cell, leading to enhanced production of the autoinhibitory molecules like TGF-beta and decreased induction of cytokines such as IL12 for protective immunity. Nitric oxide production is also inhibited. In addition, defective expression of major histocompatibility complex (MHC) genes silences subsequent T cell activation mediated by macrophages, resulting in abnormal immune responses.

[Interactions and regulation (reference wiring, genes placed by orthology)]
TLR4/TLR2 activates MYD88.
TLR4/TLR2 indirectly activates NOS2/114673005 [NOS2].
MYD88 activates IRAK1/IRAK4.
IRAK1/IRAK4 activates TRAF6.
TRAF6 activates the complex of TAB1/TAB2 + MAP3K7.
The complex of TAB1/TAB2 + MAP3K7 indirectly phosphorylates NFKBIB/NFKBIA.
NFKBIB/NFKBIA dissociates from NFKB1/RELA.
NFKB1/RELA induces expression of IL1A, IL1B, IL12A/IL12B and TNF.
NOS2/114673005 [NOS2] activates Nitric oxide.
IL4 indirectly inhibits NOS2/114673005 [NOS2].
IL10 indirectly inhibits NOS2/114673005 [NOS2].
C3 binds CR1.
CR1 indirectly activates PTGS2.
PTGS2 activates Prostaglandin E2.
C3 binds ITGAM/ITGB2.
ITGAM/ITGB2 indirectly activates PTGS2.
TGFB1/TGFB2/TGFB3 indirectly inhibits NOS2/114673005 [NOS2].
106996003 [IGH] group (106996003 [IGH], 106999628 [IGH], 114675805 [IGH], 114679736 [IGH], 714419 [IGH], 720452 [IGH], 720904 [IGH], 720935 [IGH], 720985 [IGH], 721002 [IGH], 721083 [IGH], 722278 [IGH]) binds FCGR1A/FCGR2A/FCGR3.
FCGR1A/FCGR2A/FCGR3 indirectly activates MAPK12 group (MAPK12, MAPK11, MAPK14, MAPK13) and PTGS2.
MAPK12 group induces expression of NOS2/114673005 [NOS2] and IL12A/IL12B.
EEF1A2 group (EEF1A2, EEF1A1, 100425937 [EEF1A], 694679 [EEF1A], 709017 [EEF1A]) activates PTPN6.
PTPN6 inhibits MAPK1/MAPK3 and JAK1/JAK2 by dephosphorylation.
MAPK1/MAPK3 activates ELK1/114672301 [ELK1] and JUN by phosphorylation.
ELK1/114672301 [ELK1] induces expression of FOS.
JAK1/JAK2 activates STAT1 by phosphorylation.
STAT1 induces expression of NOS2/114673005 [NOS2], IL12A/IL12B and MAMU-DRA group (MAMU-DRA, MAMU-DRB5, 100428435 [MHC2], MAMU-DMB, 106997902 [MHC2], 114669810 [MHC2], 114675357 [MHC2], MAMU-DRB1, MAMU-DQB1, MAMU-DOB, MAMU-DMA, MAMU-DOA, MAMU-DPB, MAMU-DPA, MAMU-DQA1).
N-Acylsphingosine inhibits PRKCB.
N-Acylsphingosine indirectly inhibits MAPK1/MAPK3.
PRKCB activates the complex of NCF2 + NCF4 + NCF1.
PRKCB activates MAPK1/MAPK3 by phosphorylation.
The complex of NCF2 + NCF4 + NCF1 dissociates from the complex of CYBB + CYBA.
IFNG binds the complex of IFNGR1 + IFNGR2.
The complex of IFNGR1 + IFNGR2 binds JAK1/JAK2.
The complex of IFNGR1 + IFNGR2 indirectly induces expression of MARCKSL1.

[Genes]
MAMU-DRA (100187587): mamu class II histocompatibility antigen, DR alpha chain precursor [K06752]
IFNGR1 (100423877): interferon gamma receptor 1 precursor [K05132]
100425937: elongation factor 1-alpha 1 [K03231]
MAMU-DRB5 (100428228): LOW QUALITY PROTEIN: MHC class II antigen, Mamu-DRB5 [K06752]
100428435: HLA class II histocompatibility antigen, DRB1-3 chain [K06752]
MARCKSL1 (100428619): MARCKS-related protein [K13536]
MAMU-DMB (100429857): major histocompatibility complex, class II, DM beta precursor [K06752]
TGFB1 (106992315): transforming growth factor beta-1 proprotein isoform X2 [K13375]
106996003: immunoglobulin heavy chain [K06856]
106997902: DLA class II histocompatibility antigen, DR-1 beta chain-like isoform X1 [K06752]
106999628: immunoglobulin heavy chain [K06856]
114669810: HLA class II histocompatibility antigen, DP alpha 1 chain [K06752]
114672301: ETS domain-containing protein Elk-1-like isoform X1 [K04375]
114673005: LOW QUALITY PROTEIN: nitric oxide synthase, inducible-like [K13241; EC 1.14.13.39]
114675357: HLA class II histocompatibility antigen, DP beta 1 chain-like [K06752]
114675805: immunoglobulin heavy chain [K06856]
114679736: immunoglobulin heavy chain [K06856]
IL4 (574281): interleukin-4 precursor [K05430]
IFNG (574282): interferon gamma precursor [K04687]
TLR2 (574290): toll-like receptor 2 precursor [K10159]
ITGB1 (574312): integrin beta-1 isoform X1 [K05719]
TLR4 (574360): toll-like receptor 4 precursor [K10160]
JAK1 (677689): tyrosine-protein kinase JAK1 [K11217; EC 2.7.10.2]
MAMU-DRB1 (692100): major histocompatibility complex, class II, DR beta 1 precursor [K06752]
STAT1 (693650): signal transducer and activator of transcription 1-alpha/beta [K11220]
JAK2 (694184): tyrosine-protein kinase JAK2 [K04447; EC 2.7.10.2]
NCF1 (694207): neutrophil cytosol factor 1 [K08011]
694679: putative elongation factor 1-alpha-like 3 [K03231]
IL12B (694747): interleukin-12 subunit beta precursor [K05425]
NFKBIB (694844): NF-kappa-B inhibitor beta [K02581]
IL10 (694931): interleukin-10 precursor [K05443]
NFKBIA (695335): NF-kappa-B inhibitor alpha [K04734]
NCF4 (695612): neutrophil cytosol factor 4 isoform X1 [K08012]
MYD88 (696494): myeloid differentiation primary response protein MyD88 [K04729]
CYBB (696542): cytochrome b-245 heavy chain [K21421; EC 1.-.-.-]
CYBA (696748): cytochrome b-245, alpha polypeptide [K08009]
TAB2 (696875): TGF-beta-activated kinase 1 and MAP3K7-binding protein 2 [K04404]
EEF1A2 (696946): elongation factor 1-alpha 2 [K03231]
MAPK1 (698569): mitogen-activated protein kinase 1 [K04371; EC 2.7.11.24]
IFNGR2 (699489): interferon gamma receptor 2 [K05133]
IRAK1 (699919): interleukin-1 receptor-associated kinase 1 [K04730; EC 2.7.11.1]
IL1A (700193): interleukin-1 alpha precursor [K04383]
IRAK4 (700568): interleukin-1 receptor-associated kinase 4 [K04733; EC 2.7.11.1]
PRKCB (701195): protein kinase C beta type [K19662; EC 2.7.11.13]
FOS (702077): proto-oncogene c-Fos [K04379]
MAP3K7 (703101): mitogen-activated protein kinase kinase kinase 7 isoform X1 [K04427; EC 2.7.11.25]
IL12A (703205): interleukin-12 subunit alpha [K05406]
TGFB3 (703239): transforming growth factor beta-3 precursor [K13377]
TAB1 (703409): TGF-beta-activated kinase 1 and MAP3K7-binding protein 1 [K04403]
C3 (703613): complement C3 [K03990]
IL1B (704701): interleukin-1 beta precursor [K04519]
ITGA4 (704745): integrin alpha-4 [K06483]
NOS2 (706921): nitric oxide synthase, inducible [K13241; EC 1.14.13.39]
TGFB2 (707540): transforming growth factor beta-2 precursor [K13376]
MAPK3 (708938): mitogen-activated protein kinase 3 isoform X1 [K04371; EC 2.7.11.24]
709017: putative elongation factor 1-alpha-like 3 [K03231]
NFKB1 (710324): nuclear factor NF-kappa-B p105 subunit [K02580]
ITGB2 (710577): integrin beta-2 isoform X1 [K06464]
ELK1 (712610): ETS domain-containing protein Elk-1 [K04375]
PTPN6 (714374): tyrosine-protein phosphatase non-receptor type 6 isoform X1 [K05697; EC 3.1.3.48]
714419: immunoglobulin heavy chain [K06856]
FCGR1A (714664): high affinity immunoglobulin gamma Fc receptor I precursor [K06498]
ITGAM (714832): integrin alpha-M isoform X3 [K06461]
NCF2 (715052): neutrophil cytosol factor 2 isoform X1 [K08010]
TNF (715467): tumor necrosis factor [K03156]
MAPK12 (715745): mitogen-activated protein kinase 12 isoform X1 [K04441; EC 2.7.11.24]
MAPK11 (715794): mitogen-activated protein kinase 11 [K04441; EC 2.7.11.24]
RELA (715919): transcription factor p65 isoform X1 [K04735]
EEF1A1 (716010): elongation factor 1-alpha 1 [K03231]
JUN (716452): transcription factor AP-1 [K04448]
PTGS2 (716671): prostaglandin G/H synthase 2 [K11987; EC 1.14.99.1]
MAMU-DQB1 (716823): major histocompatibility complex, class II, DQ beta 1 precursor [K06752]
TRAF6 (716907): TNF receptor-associated factor 6 [K03175; EC 2.3.2.27]
MAMU-DOB (717702): major histocompatibility complex, class II, DO beta precursor [K06752]
MAMU-DMA (717870): major histocompatibility complex, class II, DM alpha precursor [K06752]
MAMU-DOA (717947): major histocompatibility complex, class II, DO alpha precursor [K06752]
MAMU-DPB (717969): major histocompatibility complex, class II, DP beta [K06752]
MAMU-DPA (717992): major histocompatibility complex, class II, DP alpha [K06752]
CR1 (718120): complement receptor type 1 [K04011]
MAPK14 (718976): mitogen-activated protein kinase 14 isoform X1 [K04441; EC 2.7.11.24]
MAPK13 (719085): mitogen-activated protein kinase 13 isoform X1 [K04441; EC 2.7.11.24]
FCGR2A (719996): low affinity immunoglobulin gamma Fc region receptor II-a precursor [K06472]
FCGR3 (720006): low affinity immunoglobulin gamma Fc region receptor III isoform C precursor [K06463]
720452: immunoglobulin heavy chain [K06856]
MAMU-DQA1 (720582): major histocompatibility complex, class II, DQ alpha 1 precursor [K06752]
720904: immunoglobulin heavy chain [K06856]
720935: immunoglobulin heavy chain [K06856]
720985: immunoglobulin heavy chain [K06856]
721002: immunoglobulin heavy chain [K06856]
721083: immunoglobulin heavy chain [K06856]
722278: immunoglobulin heavy chain [K06856]

[Compounds on the reference map, across all species]
Calcium cation; N-Acylsphingosine; Arachidonate; Nitric oxide; Prostaglandin E2; Phosphatidylserine

[Diseases]
Leishmaniasis (H00359)

[Related pathways]
Arachidonic acid metabolism; MAPK signaling pathway; Calcium signaling pathway; Ubiquitin mediated proteolysis; Phagosome; Complement and coagulation cascades; Toll-like receptor signaling pathway; JAK-STAT signaling pathway; Fc gamma R-mediated phagocytosis

[References]
Cunningham AC. Parasitic adaptive mechanisms in infection by leishmania. Exp Mol Pathol 72:132-41 (2002) doi:10.1006/exmp.2002.2418
Nandan D et al. Exploitation of host cell signaling machinery: activation of macrophage phosphotyrosine phosphatases as a novel mechanism of molecular microbial pathogenesis. J Leukoc Biol 67:464-70 (2000) doi:10.1002/jlb.67.4.464
Nandan D and Reiner NE. Attenuation of gamma interferon-induced tyrosine phosphorylation in mononuclear phagocytes infected with Leishmania donovani: selective inhibition of signaling through Janus kinases and Stat1. Infect Immun 63:4495-500 (1995) PMID:7591091
Nandan D et al. Activation of phosphotyrosine phosphatase activity attenuates mitogen-activated protein kinase signaling and inhibits c-FOS and nitric oxide synthase expression in macrophages infected with Leishmania donovani. Infect Immun 67:4055-63 (1999) doi:10.1128/IAI.67.8.4055-4063.1999
Reiner NE. Altered cell signaling and mononuclear phagocyte deactivation during intracellular infection. Immunol Today 15:374-81 (1994) PMID:7916951
Nandan D and Reiner NE. Leishmania donovani engages in regulatory interference by targeting macrophage protein tyrosine phosphatase SHP-1. Clin Immunol 114:266-77 (2005) doi:10.1016/j.clim.2004.07.017
Kima PE. The amastigote forms of Leishmania are experts at exploiting host cell processes to establish infection and persist. Int J Parasitol 37:1087-96 (2007) doi:10.1016/j.ijpara.2007.04.007
Forget G et al. Proteasome-mediated degradation of STAT1alpha following infection of macrophages with Leishmania donovani. J Biol Chem 280:30542-9 (2005) doi:10.1074/jbc.M414126200
Cameron P et al. Inhibition of lipopolysaccharide-induced macrophage IL-12 production by Leishmania mexicana amastigotes: the role of cysteine peptidases and the NF-kappaB signaling pathway. J Immunol 173:3297-304 (2004) doi:10.4049/jimmunol.173.5.3297
Tuon FF et al. Toll-like receptors and leishmaniasis. Infect Immun 76:866-72 (2008) doi:10.1128/IAI.01090-07
Kropf P et al. Infection of C57BL/10ScCr and C57BL/10ScNCr mice with Leishmania major reveals a role for Toll-like receptor 4 in the control of parasite replication. J Leukoc Biol 76:48-57 (2004) doi:10.1189/jlb.1003484
Feng GJ et al. Extracellular signal-related kinase (ERK) and p38 mitogen-activated protein (MAP) kinases differentially regulate the lipopolysaccharide-mediated induction of inducible nitric oxide synthase and IL-12 in macrophages: Leishmania phosphoglycans subvert macrophage IL-12 production by targeting ERK MAP kinase. J Immunol 163:6403-12 (1999)
Olivier M et al. Subversion mechanisms by which Leishmania parasites can escape the host immune response: a signaling point of view. Clin Microbiol Rev 18:293-305 (2005) doi:10.1128/CMR.18.2.293-305.2005
Matte C et al. Leishmania donovani-induced macrophages cyclooxygenase-2 and prostaglandin E2 synthesis. Parasite Immunol 23:177-84 (2001) doi:10.1046/j.1365-3024.2001.00372.x
Ghosh S et al. Leishmania donovani suppresses activated protein 1 and NF-kappaB activation in host macrophages via ceramide generation: involvement of extracellular signal-regulated kinase. Infect Immun 70:6828-38 (2002) doi:10.1128/IAI.70.12.6828-6838.2002
Bogdan C and Rollinghoff M. The immune response to Leishmania: mechanisms of parasite control and evasion. Int J Parasitol 28:121-34 (1998) PMID:9504340
Blanchette J et al. Regulation of macrophage nitric oxide production by the protein tyrosine phosphatase Src homology 2 domain phosphotyrosine phosphatase 1 (SHP-1). Immunology 127:123-33 (2009) doi:10.1111/j.1365-2567.2008.02929.x
Alexander J et al. Leishmania species: models of intracellular parasitism. J Cell Sci 112 Pt 18:2993-3002 (1999)
Denkers EY and Butcher BA. Sabotage and exploitation in macrophages parasitized by intracellular protozoans. Trends Parasitol 21:35-41 (2005) doi:10.1016/j.pt.2004.10.004
Lodge R et al. Leishmania donovani lipophosphoglycan blocks NADPH oxidase assembly at the phagosome membrane. Cell Microbiol 8:1922-31 (2006) doi:10.1111/j.1462-5822.2006.00758.x
de Freitas Balanco JM et al. Apoptotic mimicry by an obligate intracellular parasite downregulates macrophage microbicidal activity. Curr Biol 11:1870-3 (2001) doi:10.1016/S0960-9822(01)00563-2
Kane MM and Mosser DM. Leishmania parasites and their ploys to disrupt macrophage activation. Curr Opin Hematol 7:26-31 (2000) doi:10.1097/00062752-200001000-00006
de Almeida MC et al. Leishmanial infection: analysis of its first steps. A review. Mem Inst Oswaldo Cruz 98:861-70 (2003) doi:10.1590/S0074-02762003000700001
